Pathway: Nitrogen metabolism - Pseudoglutamicibacter albus
KEGG pathway palu00910
Organism: Pseudoglutamicibacter albus (Prokaryotes > Bacteria > Actinomycetota > Pseudoglutamicibacter)
The steps and any description are KEGG's general ones. This genome's genes are matched to them by orthology.
Only part of this genome's gene assignments is listed here.
Class: Metabolism > Energy metabolism

## Reactions
- Ammonia => L-Glutamine. ATP + L-Glutamate + Ammonia <=> ADP + Orthophosphate + L-Glutamine (R00253, EC 6.3.1.2). Catalysed by glutamine synthetase: glnA (CJ193_008670).
- L-Glutamate <=> Ammonia. L-Glutamate + NADP+ + H2O <=> 2-Oxoglutarate + Ammonia + NADPH + H+ (R00248, EC 1.4.1.4). Catalysed by glutamate dehydrogenase (NADP+): gdhA (CJ193_004400).
